# congenital hypotrichosis with juvenile macular dystrophy

Organism: Mus musculus
Source: Rat Genome Database disease ontology annotations
Evidence codes: ISO sequence orthology

A hypotrichosis that has material basis in a autosomal recessive mutation of the CDH3 gene on chromosome 16q22.1.

Genes annotated directly (1):
- Cdh3 (cadherin 3): ISO from CTD; ISO from OMIM; ISO from ClinVar PMID:25741868

Identifier: DOID:0110711
Synonyms: HJMD; hypotrichosis with cone-rod dystrophy; hypotrichosis with juvenile macular dystrophy; juvenile macular degeneration and hypotrichosis; juvenile macular dystrophy and congenital hypotrichosis
Parent terms: is a autosomal recessive disease; is a physical disorder; is a macular degeneration; is a hypotrichosis
